Hexose metabolism in Flagellimonas lutimaris

Class: Carbohydrate metabolism. Proteins placed by automatic annotation (unreviewed entries).

Member: aldose 1-epimerase (EC 5.1.3.3). Genes: D2V08_04285 (A0A3A1N9R0)
  alpha-D-glucose = beta-D-glucose [RHEA:10264]
